EMBL GEMs Aminomonas paucivorans DSM 12260: Pyrimidine metabolism
Organism: Aminomonas paucivorans DSM 12260
5 reactions and 5 genes.
The model file names no subsystems; reactions are grouped by the subsystem or pathway that their identifiers have in BiGG, VMH, KEGG or MetaCyc, so a group may be only a fragment of its pathway.

reaction | equation | compartment | EC | gene rule | PMID
DCMP deaminase | DCMP + H+ + H2O <=> DUMP + Ammonium | cytosol | 3.5.4.12 | WP_006301622.1 | -
Nucleoside-triphosphatase (UTP) | H2O + UTP => H+ + Phosphate + UDP | cytosol | 3.6.1.5 | WP_050792498.1 | -
Pyrimidine-nucleoside phosphorylase (cytosine) | Cytosine + Alpha-D-Ribose 1-phosphate => Cytidine + Phosphate | cytosol | 2.4.2.2 | WP_006300965.1 | -
Pyruvate kinase(5) | H+ + IDP + Phosphoenolpyruvate => ITP + Pyruvate | cytosol | 2.7.1.40 | WP_006300897.1 | -
Uridine kinase (ITP:Uridine) | ITP + Uridine => H+ + IDP + UMP | cytosol | 2.7.1.48 | WP_006301531.1 | -

Genes: WP_006301622.1, WP_050792498.1, WP_006300897.1, WP_006300965.1, WP_006301531.1